Organism: Spirodela polyrhiza
Source: MapMan bin assignment (PLAZA 5.0)

Genes assigned to this bin (6):
Spipo22G0043400, Spipo31G0010500, Spipo2G0013500, Spipo17G0041700, Spipo22G0042500, Spipo6G0076500

MapMan bin: Solute transport > carrier-mediated transport > MFS superfamily > phosphate transporter (PHT4)
Identifier: 24.2.2.7
Parent bin: Solute transport > carrier-mediated transport > MFS superfamily
